MapMan bin: Vesicle trafficking > post-Golgi trafficking > vesicle tethering > GARP/EARP complexes > GARP-specific component VPS54
Species: Schrenkiella parvula
Database: MapMan bin assignment (PLAZA 5.0)
Identifier: 22.3.4.8.4
Parent bin: Vesicle trafficking > post-Golgi trafficking > vesicle tethering > GARP/EARP complexes

Genes assigned to this bin (1):
- Sp7g18100
